Path2Models BMID000000140783: Carotenoid biosynthesis
Organism: Cupriavidus taiwanensis LMG 19424
4 reactions and 4 genes.
The model assigns no subsystems; reactions are grouped by the KEGG pathway of their KEGG reaction, so a group may be only a fragment of its pathway. Arrows are two-way because the pipeline did not curate directions.

1. Geranylgeranyl-diphosphate:geranylgeranyl-diphosphate geranylgeranyltransferase (MNXR57020_i), EC 2.5.1.32, 2.5.1.99
   2 Geranylgeranyl diphosphate ⇌ diphosphate(3-) + (1R,2R,3R)-prephytoene diphosphate  (intracellular)
   Genes: hpnD or hpnD or MetaCyc_GJNE_5161_MONOMER

2. prephytoene diphosphate:geranylgeranyl-diphosphate geranylgeranyltransferase (MNXR15602_i), EC 2.5.1.32
   diphosphate(3-) + 15-cis-phytoene ⇌ (1R,2R,3R)-prephytoene diphosphate  (intracellular)
   Genes: hpnD or hpnD or MetaCyc_GJNE_5161_MONOMER

3. prephytoene diphosphate:geranylgeranyl-diphosphate geranylgeranyltransferase (MNXR8603_i), EC 2.5.1.32, 2.5.1.99
   diphosphate(3-) + all-trans-phytoene ⇌ (1R,2R,3R)-prephytoene diphosphate  (intracellular)
   Genes: hpnD or hpnD

4. farnesyl-diphosphate:farnesyl-diphosphate farnesyltransferase (MNXR59177_i), EC 2.5.1.-, 2.5.1.103, 2.5.1.21, 2.5.1.96
   2 Farnesyl diphosphate ⇌ diphosphate(3-) + presqualene diphosphate  (intracellular)
   Genes: RALTA_RS16825 or MetaCyc_GJNE_3435_MONOMER